5,6,7,8-tetrahydromethanopterin biosynthesis in Methanonatronarchaeum thermophilum

Class: Cofactor biosynthesis. Proteins placed by automatic annotation (unreviewed entries).

Member: GTP cyclohydrolase IV (EC 3.5.4.39). Genes: mptA (AMET1_0107, A0A1Y3GDZ2)
  GTP + H2O = 7,8-dihydroneopterin 2',3'-cyclic phosphate + formate + diphosphate + H(+) [RHEA:25860]
Member: beta-ribofuranosylphenol 5'-phosphate synthase (EC 2.4.2.54). Genes: AMET1_0977 (A0A1Y3GCY7)
  5-phospho-alpha-D-ribose 1-diphosphate + 4-hydroxybenzoate + H(+) = 4-(beta-D-ribofuranosyl)phenol 5'-phosphate + CO2 + diphosphate [RHEA:48556]
